Organism: Litorilituus sediminis. Proteins placed by automatic annotation (unreviewed entries).

Sub-pathway: 5-aminolevulinate from L-glutamyl-tRNA(Glu)
Step 1 of 2: glutamyl-tRNA reductase (EC 1.2.1.70). Genes: hemA (EMK97_18485, A0A4P6P7L3)
  (S)-4-amino-5-oxopentanoate + tRNA(Glu) + NADP(+) = L-glutamyl-tRNA(Glu) + NADPH + H(+) [RHEA:12344]
Step 2 of 2: glutamate-1-semialdehyde 2,1-aminomutase (EC 5.4.3.8). Genes: hemL (EMK97_13025, A0A4P6P523)
  (S)-4-amino-5-oxopentanoate = 5-aminolevulinate [RHEA:14265]

Sub-pathway: coproporphyrinogen-III from 5-aminolevulinate
Step 1 of 4: porphobilinogen synthase (EC 4.2.1.24). Genes: hemB (EMK97_11140, A0A4V0ZG66)
  2 5-aminolevulinate = porphobilinogen + 2 H2O + H(+) [RHEA:24064]
Step 2 of 4: hydroxymethylbilane synthase (EC 2.5.1.61). Genes: hemC (EMK97_11060, A0A4P6P4D0)
  4 porphobilinogen + H2O = hydroxymethylbilane + 4 NH4(+) [RHEA:13185]
Step 3 of 4: uroporphyrinogen-III synthase (EC 4.2.1.75). Genes: EMK97_11065 (A0A4P6P9J2)
  hydroxymethylbilane = uroporphyrinogen III + H2O [RHEA:18965]
Step 4 of 4: uroporphyrinogen decarboxylase (EC 4.1.1.37). Genes: hemE (EMK97_09245, A0A4P6P4L4)
  uroporphyrinogen III + 4 H(+) = coproporphyrinogen III + 4 CO2 [RHEA:19865]

Sub-pathway: protoporphyrinogen-IX from coproporphyrinogen-III (AdoMet route)
Step 1 of 1: coproporphyrinogen dehydrogenase (EC 1.3.98.3). Genes: hemN (EMK97_10320, A0A4P6P979)
  coproporphyrinogen III + 2 S-adenosyl-L-methionine = protoporphyrinogen IX + 2 5'-deoxyadenosine + 2 L-methionine + 2 CO2 [RHEA:15425]

Sub-pathway: protoporphyrinogen-IX from coproporphyrinogen-III (O2 route)
Step 1 of 1: coproporphyrinogen oxidase (EC 1.3.3.3). Genes: hemF (EMK97_11405, A0A4P6P9J8)
  coproporphyrinogen III + O2 + 2 H(+) = protoporphyrinogen IX + 2 CO2 + 2 H2O [RHEA:18257]

Sub-pathway: protoporphyrin-IX from protoporphyrinogen-IX
Step 1 of 1. Genes: hemJ (EMK97_13040, A0A4P6P4J0)
  protoporphyrinogen IX + 3 A = protoporphyrin IX + 3 AH2 [RHEA:62000]

Pathway: protoporphyrin-IX biosynthesis (porphyrin-containing compound metabolism) in Litorilituus sediminis.
